# C5-Branched dibasic acid metabolism - Veillonella nakazawae
KEGG pathway vnk00660
Organism: Veillonella nakazawae (Prokaryotes > Bacteria > other Bacillota > Veillonella)
Projected from a reference pathway through KEGG orthologs, so not all of it need apply to this organism.
Only part of this genome's gene assignments is listed here.
Class: Metabolism > Carbohydrate metabolism

Isoleucine biosynthesis, pyruvate => 2-oxobutanoate (module M00535, partly present):
Step 1: Pyruvate => (R)-2-Methylmalate. Reaction R07399.
Step 2: (R)-2-Methylmalate <=> 2-Methylmaleate. (R)-2-Methylmalate <=> 2-Methylmaleate + H2O (R03896, EC 4.2.1.35). Catalysed by 3-isopropylmalate/(R)-2-methylmalate dehydratase large subunit: leuC (VEIT17_00920); 3-isopropylmalate/(R)-2-methylmalate dehydratase small subunit: VEIT17_00930.
Step 3: 2-Methylmaleate <=> D-erythro-3-Methylmalate. 2-Methylmaleate + H2O <=> D-erythro-3-Methylmalate (R03898, EC 4.2.1.35). Catalysed by 3-isopropylmalate/(R)-2-methylmalate dehydratase large subunit: leuC; 3-isopropylmalate/(R)-2-methylmalate dehydratase small subunit: VEIT17_00930.
Step 4: D-erythro-3-Methylmalate <=> 2-Oxobutanoate. 2-Oxobutanoate + CO2 + NADH + H+ <=> D-erythro-3-Methylmalate + NAD+ (R00994, EC 1.1.1.85). Catalysed by 3-isopropylmalate dehydrogenase: leuB (VEIT17_00940).

Further reactions:
- Pyruvate => (S)-2-Acetolactate. (S)-2-Acetolactate + CO2 <=> 2 Pyruvate (R00226, EC 2.2.1.6). Catalysed by acetolactate synthase I/II/III large subunit: VEIT17_05010, ilvB (VEIT17_14080); acetolactate synthase I/III small subunit: VEIT17_05020, VEIT17_14070.
